One subsystem of EMBL GEMs Nostoc calcicola FACHB 389, a genome-scale metabolic model of Nostoc calcicola FACHB 389: 7 reactions and 7 genes.
The model file names no subsystems; reactions are grouped by the subsystem or pathway that their identifiers have in BiGG, VMH, KEGG or MetaCyc, so a group may be only a fragment of its pathway.

1. Acetate kinase, EC 2.7.2.15
   Acetate + ATP <=> Acetyl phosphate + ADP  (cytosol)
   Genes: WP_073643915.1 or WP_073644353.1

2. Phosphotransacetylase, EC 2.3.1.8
   Acetyl-CoA + Phosphate <=> Acetyl phosphate + Coenzyme A  (cytosol)
   Genes: WP_073641926.1

3. Acetyl-CoA synthetase, EC 6.2.1.1
   Acetate + ATP + Coenzyme A => Acetyl-CoA + AMP + Diphosphate  (cytosol)
   Genes: WP_073639405.1

4. Alcohol dehydrogenase (ethanol), EC 1.1.1.71
   Ethanol + Nicotinamide adenine dinucleotide <=> Acetaldehyde + H+ + Nicotinamide adenine dinucleotide - reduced  (cytosol)
   Genes: WP_073643341.1

5. Aldose reductase (acetol)
   Acetol + H+ + Nicotinamide adenine dinucleotide phosphate - reduced => (S)-Propane-1,2-diol + Nicotinamide adenine dinucleotide phosphate  (cytosol)

6. D-Lactaldehyde NAD+ oxidoreductase (glutathione-formylating)
   Reduced glutathione + D-Lactaldehyde + Nicotinamide adenine dinucleotide <=> H+ + (R)-S-Lactoylglutathione + Nicotinamide adenine dinucleotide - reduced  (cytosol)
   Genes: WP_073643276.1 or WP_073643341.1

7. Pyruvate Oxidase (2)
   H+ + H2O + 1.5 O2 + Phosphate + Pyruvate => Acetyl phosphate + CO2 + 2 Hydrogen peroxide  (cytosol)
   Genes: WP_073640632.1

Subsystem: Pyruvate metabolism